Organism: Daucus carota
Source: MapMan bin assignment (PLAZA 5.0)

Genes assigned to this bin (1):
- DCAR_014544

MapMan bin: Coenzyme metabolism > chlorophyll metabolism > chlorophyll catabolism > chlorophyll dephytylase (CLD)
Identifier: 7.13.2.2
Parent bin: Coenzyme metabolism > chlorophyll metabolism > chlorophyll catabolism
